Organism: Maylandia zebra. Proteins placed by automatic annotation (unreviewed entries).

Member: phosphoenolpyruvate carboxykinase (GTP) (EC 4.1.1.32). Genes: ENSMZEG00005016606.1 (A0A3P9CJE9)
  oxaloacetate + GTP = phosphoenolpyruvate + GDP + CO2 [RHEA:10388]
  L-seryl-[protein] + GTP = O-phospho-L-seryl-[protein] + GDP + H(+) [RHEA:64020]
Member: fructose-bisphosphatase (EC 3.1.3.11). Genes: ENSMZEG00005005220.1 (A0A3P9BA92), ENSMZEG00005020768.1 (A0A3P9CZQ2), ENSMZEG00005020775.1 (A0A3P9CZQ7), ENSMZEG00005022290.1 (A0A3P9D5N4)
  beta-D-fructose 1,6-bisphosphate + H2O = beta-D-fructose 6-phosphate + phosphate [RHEA:11064]
Member: glucose-6-phosphatase (EC 3.1.3.9). Genes: ENSMZEG00005007297.1 (A0A3P9BIA2)
  D-glucose 6-phosphate + H2O = D-glucose + phosphate [RHEA:16689]
Member: triose-phosphate isomerase (EC 5.3.1.1); methylglyoxal synthase (EC 4.2.3.3). Genes: ENSMZEG00005001578.1 (A0A3P9AX15), ENSMZEG00005017807.1 (A0A3P9CP40), ENSMZEG00005017813.1 (A0A3P9CPV2)
  D-glyceraldehyde 3-phosphate = dihydroxyacetone phosphate [RHEA:18585]
  dihydroxyacetone phosphate = methylglyoxal + phosphate [RHEA:17937]
Member: pyruvate carboxylase (EC 6.4.1.1). Genes: ENSMZEG00005002715.1 (A0A3P9B0W7)
  hydrogencarbonate + pyruvate + ATP = oxaloacetate + ADP + phosphate + H(+) [RHEA:20844]
Other members. Genes: ENSMZEG00005005766.1 (A0A3P9BC95), ENSMZEG00005006196.1 (A0A3P9BE32), ENSMZEG00005007323.1 (A0A3P9BIE3), ENSMZEG00005011991.1 (A0A3P9C156)

Pathway: gluconeogenesis (carbohydrate biosynthesis) in Maylandia zebra.
